# Valine, leucine and isoleucine biosynthesis - Oryza brachyantha (malo sina)
KEGG pathway obr00290
Organism: Oryza brachyantha (malo sina) (Eukaryotes > Plants > Monocots > Grass family)
Projected from a reference pathway through KEGG orthologs, so not all of it need apply to this organism.
Class: Metabolism > Amino acid metabolism

## Valine/isoleucine biosynthesis, pyruvate => valine / 2-oxobutanoate => isoleucine (module M00019, complete in this genome)
(1) Pyruvate => (S)-2-Acetolactate. (S)-2-Acetolactate + CO2 <=> 2 Pyruvate (R00226, EC 2.2.1.6). Catalysed by acetolactate synthase I/II/III large subunit: 102721053, 102711797; acetolactate synthase I/III small subunit: 102716560, 102710449.
(2) (S)-2-Acetolactate <=> 3-Hydroxy-3-methyl-2-oxobutanoic acid (R05071, EC 1.1.1.86). Catalysed by ketol-acid reductoisomerase: 102709503, 102708620.
(3) 3-Hydroxy-3-methyl-2-oxobutanoic acid <=> (R)-2,3-Dihydroxy-3-methylbutanoate. (R)-2,3-Dihydroxy-3-methylbutanoate + NADP+ <=> 3-Hydroxy-3-methyl-2-oxobutanoic acid + NADPH + H+ (R04440, EC 1.1.1.86). Catalysed by ketol-acid reductoisomerase: 102709503, 102708620.
- Alternative to steps 2-3: (S)-2-Acetolactate => (R)-2,3-Dihydroxy-3-methylbutanoate. (R)-2,3-Dihydroxy-3-methylbutanoate + NADP+ <=> (S)-2-Acetolactate + NADPH + H+ (R04439, EC 1.1.1.86). Catalysed by ketol-acid reductoisomerase: 102709503, 102708620.
(4) (R)-2,3-Dihydroxy-3-methylbutanoate => 3-Methyl-2-oxobutanoic acid. (R)-2,3-Dihydroxy-3-methylbutanoate <=> 3-Methyl-2-oxobutanoic acid + H2O (R04441, EC 4.2.1.9). Catalysed by dihydroxy-acid dehydratase: 102723074.
(5) 3-Methyl-2-oxobutanoic acid => L-Valine. L-Valine + 2-Oxoglutarate <=> 3-Methyl-2-oxobutanoic acid + L-Glutamate (R01214, EC 2.6.1.42). Catalysed by branched-chain amino acid aminotransferase: 102706925, 102711686, 102707583, 102712203.
(6) New starting compound: 2-Oxobutanoate => (S)-2-Aceto-2-hydroxybutanoate. Pyruvate + 2-Oxobutanoate <=> (S)-2-Aceto-2-hydroxybutanoate + CO2 (R08648, EC 2.2.1.6). Catalysed by acetolactate synthase I/II/III large subunit: 102721053, 102711797; acetolactate synthase I/III small subunit: 102716560, 102710449.
(7) (S)-2-Aceto-2-hydroxybutanoate <=> (R)-3-Hydroxy-3-methyl-2-oxopentanoate (R05069, EC 1.1.1.86). Catalysed by ketol-acid reductoisomerase: 102709503, 102708620.
(8) (R)-3-Hydroxy-3-methyl-2-oxopentanoate <=> (R)-2,3-Dihydroxy-3-methylpentanoate. (R)-2,3-Dihydroxy-3-methylpentanoate + NADP+ <=> (R)-3-Hydroxy-3-methyl-2-oxopentanoate + NADPH + H+ (R05068, EC 1.1.1.86). Catalysed by ketol-acid reductoisomerase: 102709503, 102708620.
(9) (R)-2,3-Dihydroxy-3-methylpentanoate => (S)-3-Methyl-2-oxopentanoic acid. (R)-2,3-Dihydroxy-3-methylpentanoate <=> (S)-3-Methyl-2-oxopentanoic acid + H2O (R05070, EC 4.2.1.9). Catalysed by dihydroxy-acid dehydratase: 102723074.
(10) (S)-3-Methyl-2-oxopentanoic acid => L-Isoleucine. L-Isoleucine + 2-Oxoglutarate <=> (S)-3-Methyl-2-oxopentanoic acid + L-Glutamate (R02199, EC 2.6.1.42). Catalysed by branched-chain amino acid aminotransferase: 102706925, 102711686, 102707583, 102712203.

## Leucine biosynthesis, 2-oxoisovalerate => 2-oxoisocaproate (module M00432, complete in this genome)
(1) 3-Methyl-2-oxobutanoic acid + Acetyl-CoA => alpha-Isopropylmalate. alpha-Isopropylmalate + CoA <=> Acetyl-CoA + 3-Methyl-2-oxobutanoic acid + H2O (R01213, EC 2.3.3.13). Catalysed by 2-isopropylmalate synthase: 102719164, 102700842.
(2) alpha-Isopropylmalate <=> (2R,3S)-3-Isopropylmalate. alpha-Isopropylmalate <=> 2-Isopropylmaleate + H2O (R03968, EC 4.2.1.33). Catalysed by 3-isopropylmalate/(R)-2-methylmalate dehydratase large subunit: 102714893; 3-isopropylmalate/(R)-2-methylmalate dehydratase small subunit: 102717315. Then: (2R,3S)-3-Isopropylmalate <=> 2-Isopropylmaleate + H2O (R04001, EC 4.2.1.33). Catalysed by 3-isopropylmalate/(R)-2-methylmalate dehydratase large subunit: 102714893; 3-isopropylmalate/(R)-2-methylmalate dehydratase small subunit: 102717315.
(3) (2R,3S)-3-Isopropylmalate => 4-Methyl-2-oxopentanoate. (2R,3S)-3-Isopropylmalate + NAD+ <=> (2S)-2-Isopropyl-3-oxosuccinate + NADH + H+ (R04426, EC 1.1.1.85). Catalysed by 3-isopropylmalate dehydrogenase: 102700224. Then: 4-Methyl-2-oxopentanoate + CO2 <=> (2S)-2-Isopropyl-3-oxosuccinate (R01652). Non-enzymatic.

## Isoleucine biosynthesis, pyruvate => 2-oxobutanoate (module M00535, partly present)
(1) Pyruvate => (R)-2-Methylmalate. Reaction R07399. No gene is listed for this step.
(2) (R)-2-Methylmalate => 2-Methylmaleate. (R)-2-Methylmalate <=> 2-Methylmaleate + H2O (R03896, EC 4.2.1.35). Catalysed by 3-isopropylmalate/(R)-2-methylmalate dehydratase large subunit: 102714893; 3-isopropylmalate/(R)-2-methylmalate dehydratase small subunit: 102717315.
(3) 2-Methylmaleate => D-erythro-3-Methylmalate. 2-Methylmaleate + H2O <=> D-erythro-3-Methylmalate (R03898, EC 4.2.1.35). Catalysed by 3-isopropylmalate/(R)-2-methylmalate dehydratase large subunit: 102714893; 3-isopropylmalate/(R)-2-methylmalate dehydratase small subunit: 102717315.
(4) D-erythro-3-Methylmalate => 2-Oxobutanoate. 2-Oxobutanoate + CO2 + NADH + H+ <=> D-erythro-3-Methylmalate + NAD+ (R00994, EC 1.1.1.85). Catalysed by 3-isopropylmalate dehydrogenase: 102700224.

## Further reactions
- L-Threonine => 2-Oxobutanoate. L-Threonine <=> 2-Oxobutanoate + Ammonia (R00996, EC 4.3.1.19). Catalysed by threonine dehydratase: 102713809.
- L-Leucine <=> 4-Methyl-2-oxopentanoate. L-Leucine + 2-Oxoglutarate <=> 4-Methyl-2-oxopentanoate + L-Glutamate (R01090, EC 2.6.1.42). Catalysed by branched-chain amino acid aminotransferase: 102706925, 102711686, 102707583, 102712203.

## Modules complete in this genome
- Valine/isoleucine biosynthesis, pyruvate => valine / 2-oxobutanoate => isoleucine (M00019)
- Isoleucine biosynthesis, threonine => 2-oxobutanoate => isoleucine (M00570)
- Leucine biosynthesis, 2-oxoisovalerate => 2-oxoisocaproate (M00432)
